# Base excision repair - Spiroplasma turonicum
KEGG pathway stur03410
Organism: Spiroplasma turonicum (Prokaryotes > Bacteria > Mycoplasmatota > Spiroplasma)
Genes are placed on KEGG's reference pathway by orthology. The organism may not use every step.
Class: Genetic Information Processing > Replication and repair

Genes
* nfo (STURON_00488): endonuclease IV [K01151; EC 3.1.21.2]
* STURON_00741: DNA-3-methyladenine glycosidase I [K01246; EC 3.2.2.20]
* ligA (STURON_00110): NAD-dependent DNA ligase [K01972; EC 6.5.1.2]
* polA (STURON_00164): DNA polymerase I [K02335; EC 2.7.7.7]
* ung (STURON_0028): uracil-DNA glycosylase [K03648; EC 3.2.2.27]
* mutM (STURON_00165): formamidopyrimidine-DNA glycosylase [K10563; EC 3.2.2.23, 4.2.99.18]
